Pentose and glucuronate interconversions - Streptococcus porcinus
KEGG pathway spoc00040
Organism: Streptococcus porcinus (Prokaryotes > Bacteria > Bacilli > Streptococcus)
Derived from the reference map by orthology, which does not show that the pathway is active here.
Class: Metabolism > Carbohydrate metabolism

## Reactions
UDP-glucose <=> UDP-glucuronate. UDP-glucose + H2O + 2 NAD+ <=> UDP-glucuronate + 2 NADH + 2 H+ (R00286, EC 1.1.1.22). Catalysed by UDPglucose 6-dehydrogenase: hasB (NCTC10925_01037).
beta-D-Glucuronoside => D-Glucuronate. H2O + beta-D-Glucuronoside <=> D-Glucuronate + Alcohol (R01478, EC 3.2.1.31). Catalysed by beta-glucuronidase: uidA (NCTC10925_00620).
D-Glucose 1-phosphate => UDP-glucose. UTP + D-Glucose 1-phosphate <=> Diphosphate + UDP-glucose (R00289, EC 2.7.7.9). Catalysed by UTP--glucose-1-phosphate uridylyltransferase: hasC (NCTC10925_01797).
D-Glucuronate <=> D-Fructuronate (R01482, EC 5.3.1.12). Catalysed by glucuronate isomerase: uxaC (NCTC10925_00623).
D-Mannonate <=> 2-Dehydro-3-deoxy-D-gluconate. D-Mannonate <=> 2-Dehydro-3-deoxy-D-gluconate + H2O (R05606, EC 4.2.1.8). Catalysed by mannonate dehydratase: uxuA (NCTC10925_00624).
D-Galacturonate <=> D-Tagaturonate (R01983, EC 5.3.1.12). Catalysed by glucuronate isomerase: uxaC.
3-Dehydro-L-gulonate => 3-Dehydro-L-gulonate 6-phosphate. 3-Dehydro-L-gulonate + ATP <=> 3-Dehydro-L-gulonate 6-phosphate + ADP (R07127, EC 2.7.1.53). Catalysed by L-xylulokinase: lyx (NCTC10925_01823).
3-Dehydro-L-gulonate 6-phosphate => L-Xylulose 5-phosphate. 3-Dehydro-L-gulonate 6-phosphate + H+ <=> L-Xylulose 5-phosphate + CO2 (R07125, EC 4.1.1.85). Catalysed by 3-dehydro-L-gulonate-6-phosphate decarboxylase: ulaD_2 (NCTC10925_01831).
L-Xylulose <=> L-Xylulose 5-phosphate. ATP + L-Xylulose <=> ADP + L-Xylulose 5-phosphate (R01901, EC 2.7.1.53). Catalysed by L-xylulokinase: lyx.
L-Xylulose 1-phosphate <=> Glycerone phosphate + Glycolaldehyde (R01785, EC 4.1.2.19). Catalysed by rhamnulose-1-phosphate aldolase: rhaD (NCTC10925_00517).
D-Ribulose 5-phosphate <=> D-Xylulose 5-phosphate (R01529, EC 5.1.3.1). Catalysed by ribulose-phosphate 3-epimerase: rpe_1 (NCTC10925_00224), rpe_2 (NCTC10925_01758).
L-Ribulose 5-phosphate <=> L-Xylulose 5-phosphate (R03244, EC 5.1.3.22). Catalysed by L-ribulose-5-phosphate 3-epimerase: ulaD_1 (NCTC10925_01830).
L-Ribulose 5-phosphate <=> D-Xylulose 5-phosphate (R05850, EC 5.1.3.4). Catalysed by L-ribulose-5-phosphate 4-epimerase: araD (NCTC10925_01829).
